A KEGG organism pathway
Organism: Solibacillus sp. R5-41 (Prokaryotes > Bacteria > Bacilli > Solibacillus)
Derived from the reference map by orthology, which does not show that the pathway is active here.

Reaction sequence 1:
1. 5-(2-Hydroxyethyl)-4-methylthiazole => 4-Methyl-5-(2-phosphooxyethyl)thiazole. ATP + 5-(2-Hydroxyethyl)-4-methylthiazole <=> ADP + 4-Methyl-5-(2-phosphooxyethyl)thiazole (R04448, EC 2.7.1.50). Catalysed by hydroxyethylthiazole kinase: CSE16_03510.
2. New starting compound: 4-Amino-5-hydroxymethyl-2-methylpyrimidine => 4-Amino-2-methyl-5-(phosphooxymethyl)pyrimidine. ATP + 4-Amino-5-hydroxymethyl-2-methylpyrimidine <=> ADP + 4-Amino-2-methyl-5-(phosphooxymethyl)pyrimidine (R03471, EC 2.7.1.49). Catalysed by hydroxymethylpyrimidine/phosphomethylpyrimidine kinase: thiD (CSE16_03515).
3. 4-Amino-2-methyl-5-(phosphooxymethyl)pyrimidine => 4-Amino-5-hydroxymethyl-2-methylpyrimidine diphosphate. ATP + 4-Amino-2-methyl-5-(phosphooxymethyl)pyrimidine <=> ADP + 4-Amino-5-hydroxymethyl-2-methylpyrimidine diphosphate (R04509, EC 2.7.4.7). Catalysed by hydroxymethylpyrimidine/phosphomethylpyrimidine kinase: thiD.
4. 4-Amino-5-hydroxymethyl-2-methylpyrimidine diphosphate + 4-Methyl-5-(2-phosphooxyethyl)thiazole => Thiamin monophosphate. 4-Amino-5-hydroxymethyl-2-methylpyrimidine diphosphate + 4-Methyl-5-(2-phosphooxyethyl)thiazole <=> Diphosphate + Thiamin monophosphate (R03223, EC 2.5.1.3). Catalysed by thiamine-phosphate pyrophosphorylase: CSE16_03520.

Further reactions:
  Adenylyl-[sulfur-carrier protein] => Thiocarboxy-[sulfur-carrier protein]. [Enzyme]-S-sulfanylcysteine + Adenylyl-[sulfur-carrier protein] + Reduced acceptor <=> AMP + Thiocarboxy-[sulfur-carrier protein] + [Enzyme]-cysteine + Acceptor (R07461, EC 2.8.1.4). Catalysed by tRNA uracil 4-sulfurtransferase: CSE16_16055.
  4-Amino-5-hydroxymethyl-2-methylpyrimidine diphosphate + 2-(2-Carboxy-4-methylthiazol-5-yl)ethyl phosphate => Thiamin monophosphate. 4-Amino-5-hydroxymethyl-2-methylpyrimidine diphosphate + 2-(2-Carboxy-4-methylthiazol-5-yl)ethyl phosphate <=> Thiamin monophosphate + Diphosphate + CO2 (R10712, EC 2.5.1.3). Catalysed by thiamine-phosphate pyrophosphorylase: CSE16_03520.
  Thiamin monophosphate => Thiamine. Thiamin monophosphate + H2O <=> Thiamine + Orthophosphate (R02135, EC 3.1.3.1, 3.1.3.100). Catalysed by alkaline phosphatase: CSE16_15115; ribosome biogenesis GTPase / thiamine phosphate phosphatase: rsgA (CSE16_04195), rsgA (CSE16_12155), rsgA (CSE16_07980).
  Thiamine => Thiamin diphosphate. ATP + Thiamine <=> AMP + Thiamin diphosphate (R00619, EC 2.7.6.2). Catalysed by thiamine pyrophosphokinase: CSE16_04205.
  Thiamin diphosphate => Thiamin monophosphate. Thiamin diphosphate + H2O <=> Thiamin monophosphate + Orthophosphate (R00615, EC 3.6.1.-). Catalysed by ribosome biogenesis GTPase / thiamine phosphate phosphatase: rsgA.
  Thiamin diphosphate => Thiamin triphosphate. Thiamin diphosphate + ADP <=> Thiamin triphosphate + AMP (R11319, EC 2.7.4.3). Catalysed by adenylate kinase: CSE16_20455.
  Thiamine => 4-Amino-5-hydroxymethyl-2-methylpyrimidine + 5-(2-Hydroxyethyl)-4-methylthiazole. Thiamine + H2O <=> 4-Amino-5-hydroxymethyl-2-methylpyrimidine + 5-(2-Hydroxyethyl)-4-methylthiazole + H+ (R02133, EC 3.5.99.2). Catalysed by thiaminase (transcriptional activator TenA): tenA (CSE16_03505).
  4-Amino-5-aminomethyl-2-methylpyrimidine => 4-Amino-5-hydroxymethyl-2-methylpyrimidine. 4-Amino-5-aminomethyl-2-methylpyrimidine + H2O <=> 4-Amino-5-hydroxymethyl-2-methylpyrimidine + Ammonia (R09993, EC 3.5.99.2). Catalysed by thiaminase (transcriptional activator TenA): tenA.
  D-Glyceraldehyde 3-phosphate + Pyruvate => 1-Deoxy-D-xylulose 5-phosphate. Pyruvate + D-Glyceraldehyde 3-phosphate <=> 1-Deoxy-D-xylulose 5-phosphate + CO2 (R05636, EC 2.2.1.7). Catalysed by 1-deoxy-D-xylulose-5-phosphate synthase: CSE16_13275.
  [Enzyme]-cysteine + L-Cysteine => [Enzyme]-S-sulfanylcysteine. [Enzyme]-cysteine + L-Cysteine <=> [Enzyme]-S-sulfanylcysteine + L-Alanine (R07460, EC 2.8.1.7). Catalysed by cysteine desulfurase: CSE16_14135, CSE16_01040, CSE16_16060.

This pathway is Thiamine metabolism - Solibacillus sp. R5-41.
KEGG pathway sob00730
Class: Metabolism > Metabolism of cofactors and vitamins

Modules complete in this genome:
  Thiamine salvage pathway, HMP/HET => TMP (M00899)
